EMBL GEMs Geobacillus icigianus G1w1: Carbohydrates and related molecules
Organism: Geobacillus icigianus G1w1
13 reactions and 9 genes.
The model file names no subsystems; reactions are grouped by the subsystem or pathway that their identifiers have in BiGG, VMH, KEGG or MetaCyc, so a group may be only a fragment of its pathway.

- H2O + NAD+ + Propanal -> 2 H+ + NADH + Propionate (n-C3:0) in the cytosol. Aldehyde dehydrogenase  propanal  NAD, encoded by WP_033023468.1.
- H2O + NAD+ + Aminoacetaldehyde -> Glycine + H+ + NADH in the cytosol. Aldehyde dehydrogenase  aminoacetaldehyde  NAD, encoded by WP_033023468.1.
- H2O + NAD+ + Hexanal -> 2 H+ + Hexanoate (n-C6:0) + NADH in the cytosol. Aldehyde dehydrogenase  hexanal  NAD (EC 1.2.1.3, 1.2.1.36, 1.2.1.48), encoded by WP_033023468.1.
- L-Arabinose + H+ + NADPH <-> NADP+ + L Arabinitol in the cytosol. Arabinose reductase (EC 1.1.1.2, 1.1.1.21), encoded by WP_033018701.1.
- H2O + Cellobiose -> 2 D-Glucose in the extracellular space. Beta glucosidase  cellobiose (EC 3.2.1.21, 3.2.1.74), encoded by WP_033023558.1.
- H2O + Alpha Methyl D glucoside -> D-Glucose + Methanol in the extracellular space. Beta glucosidase  methyl alpha D glucoside (EC 3.2.1.21), encoded by WP_033023558.1.
- H2O + Beta Methylglucoside -> D-Glucose + Methanol in the extracellular space. Beta glucosidase (EC 3.2.1.21), encoded by WP_033023558.1.
- H2O + Formamide -> Formate + Ammonium in the cytosol. FORAMD (EC 3.5.1.49), no gene assigned.
- 2 Glyoxylate + H+ -> CO2 + 2 Hydroxy 3 oxopropanoate in the cytosol. Glyoxalate carboligase (EC 4.1.1.47), no gene assigned.
- (R)-Glycerate + NAD+ <-> H+ + NADH + 2 Hydroxy 3 oxopropanoate in the cytosol. 2 hydroxy 3 oxopropionate reductase  NAD (EC 1.1.1, 1.1.1.60), encoded by WP_033022046.1.
- ATP + D Gluconate -> 6-Phospho-D-gluconate + ADP + H+ in the cytosol. Gluconokinase (EC 2.7.1.12), encoded by WP_033019118.1.
- H2O + Salicin 6-phosphate -> D-Glucose 6-phosphate + 2 Hydroxymethyl phenol in the cytosol. Salicin 6 phosphate glucohydrolase (EC 3.2.1.86), encoded by WP_033018359.1.
- FADH2 [cytosol] + 2 H+ [extracellular space] + Menaquinone 7 [cytosol] -> FAD [cytosol] + 2 H+ [cytosol] + Menaquinol 7 [cytosol]. Succinate dehydrogenase, encoded by WP_033020319.1 and WP_033020320.1 and WP_033020324.1.

Genes: WP_033023468.1, WP_033018701.1, WP_033023558.1, WP_033019118.1, WP_033022046.1, WP_033018359.1, WP_033020319.1, WP_033020320.1, WP_033020324.1